Phosphatidylethanolamine biosynthesis in Gloeophyllum trabeum ATCC 11539

Class: Phospholipid metabolism. Proteins placed by automatic annotation (unreviewed entries).

Sub-pathway: phosphatidylethanolamine from CDP-diacylglycerol
Step 2 of 2: phosphatidylserine decarboxylase (EC 4.1.1.65). Genes: PSD2 (GLOTRDRAFT_140216, S7PYZ8), PSD1 (GLOTRDRAFT_102911, S7S5U5)
  a 1,2-diacyl-sn-glycero-3-phospho-L-serine + H(+) = a 1,2-diacyl-sn-glycero-3-phosphoethanolamine + CO2 [RHEA:20828]

Not placed at a step:
Other members. Genes: GLOTRDRAFT_135597 (S7QP00), GLOTRDRAFT_116262 (S7RLR2)
